Organism: Oryza sativa Japonica Group
Source: MapMan bin assignment (MapMan store resource 541)

Biosynthesis (6):
- LOC4328096 (sialyltransferase-like protein 4)
- LOC4328364 (probable arabinose 5-phosphate isomerase)
- LOC4339603 (3-deoxy-manno-octulosonate cytidylyltransferase)
- LOC4350756 (sialyltransferase-like protein 5)
- LOC4351779 (2-dehydro-3-deoxyphosphooctonate aldolase 1)
- LOC_Os05g32120

MapMan bin: Cell wall organisation > pectin > rhamnogalacturonan II
Identifier: 21.3.3
Parent bin: Cell wall organisation > pectin
Child terms with annotated genes: Cell wall organisation > pectin > rhamnogalacturonan II > biosynthesis (6)
